Organism: Punica granatum
Source: MapMan bin assignment (PLAZA 5.0)

Genes assigned to this bin (2):
- PGR142G3786
- PGR119G0660

MapMan bin: Protein modification > phosphorylation > TKL protein kinase superfamily > URK kinase families > protein kinase (URK-2)
Identifier: 18.4.1.29.2
Parent bin: Protein modification > phosphorylation > TKL protein kinase superfamily > URK kinase families
